RNA biosynthesis > RNA polymerase II-dependent transcription > transcription co-activation > TFIId complex > component SPT3/TAF13
Vanilla planifolia, MapMan bin assignment (PLAZA 5.0)

Identifier: 15.3.4.2.8
Parent bin: RNA biosynthesis > RNA polymerase II-dependent transcription > transcription co-activation > TFIId complex

Genes assigned to this bin (2):
- HPP92_025545
- HPP92_025439
